Organism: Lonicera japonica
Source: MapMan bin assignment (PLAZA 5.0)

Genes assigned to this bin (3):
- Lj2P592T23
- Lj2C593G1
- Lj4A854T13

MapMan bin: Lipid metabolism > glycerolipid biosynthesis > phosphatidylethanolamine > CDP-ethanolamine pathway > aminoalcohol phosphotransferase
Identifier: 5.2.4.1.4
Parent bin: Lipid metabolism > glycerolipid biosynthesis > phosphatidylethanolamine > CDP-ethanolamine pathway
